A KEGG organism pathway
Organism: Shewanella woodyi (Prokaryotes > Bacteria > other Gammaproteobacteria > Shewanella)
Derived from the reference map by orthology, which does not show that the pathway is active here.

Genes
  Swoo_0897: single-stranded-DNA-specific exonuclease RecJ [K07462; EC 3.1.-.-]
  Swoo_0640: single-strand binding protein [K03111]
  Swoo_0003: DNA replication and repair protein RecF [K03629]
  Swoo_1245: DNA repair protein RecO [K03584]
  Swoo_1795: recombination protein RecR [K06187]
  Swoo_3340: recA protein [K03553]
  Swoo_0060: DNA polymerase I [K02335; EC 2.7.7.7]
  Swoo_2572: Holliday junction DNA helicase RuvA [K03550]
  Swoo_2571: Holliday junction DNA helicase RuvB [K03551; EC 5.6.2.4]
  Swoo_2573: crossover junction endodeoxyribonuclease RuvC [K01159; EC 3.1.21.10]
  Swoo_4592: ATP-dependent DNA helicase RecG [K03655; EC 5.6.2.4]
  Swoo_2642: exodeoxyribonuclease V, beta subunit [K03582; EC 3.1.11.5]
  Swoo_2641: exodeoxyribonuclease V, gamma subunit [K03583; EC 3.1.11.5]
  Swoo_2643: exodeoxyribonuclease V, alpha subunit [K03581; EC 3.1.11.5]
  Swoo_0306: AAA ATPase [K03581; EC 3.1.11.5]
  Swoo_3266: DNA polymerase III, alpha subunit [K02337; EC 2.7.7.7]
  Swoo_0002: DNA polymerase III, beta subunit [K02338; EC 2.7.7.7]
  Swoo_1793: DNA polymerase III, subunits gamma and tau [K02343; EC 2.7.7.7]
  Swoo_3704: DNA polymerase III, delta subunit [K02340; EC 2.7.7.7]
  Swoo_1983: DNA polymerase III, delta prime subunit [K02341; EC 2.7.7.7]
  Swoo_2607: DNA polymerase III, epsilon subunit [K02342; EC 2.7.7.7]
  Swoo_2197: DNA polymerase III, epsilon subunit [K02342; EC 2.7.7.7]
  Swoo_2834: Exonuclease RNase T and DNA polymerase III [K02342; EC 2.7.7.7]
  Swoo_1060: DNA polymerase III chi subunit HolC [K02339; EC 2.7.7.7]
  Swoo_4426: primosomal protein N' [K04066; EC 5.6.2.4]
  Swoo_4211: single-strand binding protein/Primosomal replication protein n [K02686]
  Swoo_3088: primosomal replication protein N'', putative [K04067]

The pathway described above: Homologous recombination - Shewanella woodyi
KEGG pathway swd03440
Class: Genetic Information Processing > Replication and repair
